Organism: Chara braunii
Source: MapMan bin assignment (PLAZA 5.0)

Genes assigned to this bin (1):
- CBR_g26358

MapMan bin: Secondary metabolism > terpenoids > mevalonate pathway > mevalonate diphosphate decarboxylase
Identifier: 9.1.1.6
Parent bin: Secondary metabolism > terpenoids > mevalonate pathway
